Organism: Homo sapiens
Evidence: text mining, prediction, high-throughput screens or automatic expansion of pathway diagrams; not curated as such by hand

Text-mined or predicted regulation:
STAT1 (Signal transducer and activator of transcription 1-alpha/beta) regulates transcription of [this gene product] [PAZAR, DoRothEA confidence D; PMID 17558387]
Transcription factors without a cited paper, each regulates transcription of [this gene product]: BATF, BCL11A, CHD2, EBF1, EP300, IRF4, MEF2A, PAX5, PBX3, POU2F2, SP1, SPI1, TBP, TCF12, USF2, WRNIP1 [ENCODE-distal]; FOXA1, TFAP2C [ARACNe-GTEx, PAZAR, DoRothEA confidence D]; GATA3, TP53 [PAZAR, DoRothEA confidence D]; STAT3 [ENCODE-distal, ENCODE-proximal]; TFAP2A [RegNetwork, TRED, DoRothEA confidence D]

Target: DSG3
Identifier: P32926
Protein name: Desmoglein-3